UMP biosynthesis via de novo pathway in Halocynthiibacter styelae

Class: Pyrimidine metabolism. Proteins placed by automatic annotation (unreviewed entries).

Sub-pathway: (S)-dihydroorotate from bicarbonate
Step 1 of 3: carbamoyl-phosphate synthase (glutamine-hydrolyzing) (EC 6.3.5.5); glutaminase (EC 3.5.1.2). Genes: carA (H1D41_06420, A0A8J7LPT7)
  hydrogencarbonate + L-glutamine + 2 ATP + H2O = carbamoyl phosphate + L-glutamate + 2 ADP + phosphate + 2 H(+) [RHEA:18633]
  L-glutamine + H2O = L-glutamate + NH4(+) [RHEA:15889]
Step 1 of 3: carbamoyl-phosphate synthase (glutamine-hydrolyzing) (EC 6.3.5.5); carbamoyl-phosphate synthase (ammonia) (EC 6.3.4.16). Genes: carB (H1D41_05430, A0A8J7LKP4)
  hydrogencarbonate + L-glutamine + 2 ATP + H2O = carbamoyl phosphate + L-glutamate + 2 ADP + phosphate + 2 H(+) [RHEA:18633]
  hydrogencarbonate + NH4(+) + 2 ATP = carbamoyl phosphate + 2 ADP + phosphate + 2 H(+) [RHEA:18029]
Step 2 of 3: aspartate carbamoyltransferase (EC 2.1.3.2). Genes: pyrB (H1D41_08615, A0A8J7IEJ6)
  carbamoyl phosphate + L-aspartate = N-carbamoyl-L-aspartate + phosphate + H(+) [RHEA:20013]
Step 3 of 3: dihydroorotase (EC 3.5.2.3). Genes: pyrC (H1D41_14610, A0A8J7IKI0)
  (S)-dihydroorotate + H2O = N-carbamoyl-L-aspartate + H(+) [RHEA:24296]

Sub-pathway: orotate from (S)-dihydroorotate (quinone route)
Step 1 of 1: dihydroorotate dehydrogenase (quinone) (EC 1.3.5.2). Genes: H1D41_02545 (A0A8J7ICA5)
  (S)-dihydroorotate + a quinone = orotate + a quinol [RHEA:30187]

Sub-pathway: UMP from orotate
Step 1 of 2: orotate phosphoribosyltransferase (EC 2.4.2.10). Genes: pyrE (H1D41_14615, A0A8J7LLP4)
  orotidine 5'-phosphate + diphosphate = orotate + 5-phospho-alpha-D-ribose 1-diphosphate [RHEA:10380]
Step 2 of 2: orotidine-5'-phosphate decarboxylase (EC 4.1.1.23). Genes: pyrF (H1D41_09240, A0A8J7IN43)
  orotidine 5'-phosphate + H(+) = UMP + CO2 [RHEA:11596]
